Anaplerotic Reactions in Izhakiella capsodis N6PO6
Subsystem of EMBL GEMs Izhakiella capsodis N6PO6, a genome-scale metabolic model of Izhakiella capsodis N6PO6. It holds 7 reactions and 8 genes.
The model file names no subsystems; reactions are grouped by the subsystem or pathway that their identifiers have in BiGG, VMH, KEGG or MetaCyc, so a group may be only a fragment of its pathway.

- Acetyl-CoA + Glyoxylate + H2O => CoA + H+ + L-Malate in the cytosol. Malate synthase (EC 2.3.3.9), encoded by WP_092876741.1.
- L-Malate + NAD+ => CO2 + NADH + Pyruvate in the cytosol. Malic enzyme (NAD) (EC 1.1.1.39), encoded by WP_092877534.1.
- L-Malate + NADP+ => CO2 + NADPH + Pyruvate in the cytosol. Malic enzyme (NADP) (EC 1.1.1.40), encoded by WP_092876076.1.
- H2O + Diphosphate => H+ + 2 Phosphate in the cytosol. Inorganic diphosphatase (EC 3.6.1.1), encoded by WP_092875330.1 or WP_092875872.1 or WP_092876022.1.
- H2O + Inorganic triphosphate => H+ + Phosphate + Diphosphate in the cytosol. Inorganic triphosphatase (EC 3.6.1.25), encoded by WP_092875872.1 or WP_092876022.1.
- CO2 + H2O + Phosphoenolpyruvate => H+ + Oxaloacetate + Phosphate in the cytosol. Phosphoenolpyruvate carboxylase (EC 4.1.1.31), encoded by WP_092879239.1.
- ATP + Oxaloacetate => ADP + CO2 + Phosphoenolpyruvate in the cytosol. Phosphoenolpyruvate carboxykinase (EC 4.1.1.49), encoded by WP_092878221.1.

Genes: WP_092876741.1, WP_092877534.1, WP_092876076.1, WP_092875330.1, WP_092875872.1, WP_092876022.1, WP_092879239.1, WP_092878221.1